Phenylalanine metabolism - Shewanella psychromarinicola
KEGG pathway spsr00360
Organism: Shewanella psychromarinicola (Prokaryotes > Bacteria > other Gammaproteobacteria > Shewanella)
Genes are placed on KEGG's reference pathway by orthology. The organism may not use every step.
Class: Metabolism > Amino acid metabolism

## Reactions
- Phenylpyruvate <=> L-Phenylalanine. L-Phenylalanine + 2-Oxoglutarate <=> Phenylpyruvate + L-Glutamate (R00694, EC 2.6.1.1, 2.6.1.57, 2.6.1.9). Catalysed by aspartate aminotransferase: EGC80_15375; histidinol-phosphate aminotransferase: EGC80_18175; aromatic-amino-acid transaminase: EGC80_15945.
- Phenylpyruvate => 2-Hydroxyphenylacetate. Phenylpyruvate + Oxygen <=> 2-Hydroxyphenylacetate + CO2 (R01372, EC 1.13.11.27). Catalysed by 4-hydroxyphenylpyruvate dioxygenase: hppD (EGC80_14330).
- 2-Phenylacetamide => Phenylacetic acid. 2-Phenylacetamide + H2O <=> Phenylacetic acid + Ammonia (R02540, EC 3.5.1.4). Catalysed by amidase: EGC80_22175.
- L-Phenylalanine => 2-Phenylacetamide. L-Phenylalanine + Oxygen <=> 2-Phenylacetamide + CO2 (R00698, EC 1.11.1.21). Catalysed by catalase-peroxidase: katG (EGC80_16815).
- L-Phenylalanine => L-Tyrosine. Tetrahydrobiopterin + L-Phenylalanine + Oxygen <=> Dihydrobiopterin + L-Tyrosine + H2O (R01795, EC 1.14.16.1). Catalysed by phenylalanine-4-hydroxylase: EGC80_19720.
